Organism: Neomonachus schauinslandi. Proteins placed by automatic annotation (unreviewed entries).

Member: purine-nucleoside phosphorylase (EC 2.4.2.1). Genes: LOC110585186 (A0A2Y9HN63)
  guanosine + phosphate = alpha-D-ribose 1-phosphate + guanine [RHEA:13233]
  inosine + phosphate = alpha-D-ribose 1-phosphate + hypoxanthine [RHEA:27646]
  2'-deoxyinosine + phosphate = 2-deoxy-alpha-D-ribose 1-phosphate + hypoxanthine [RHEA:27750]
  2'-deoxyguanosine + phosphate = 2-deoxy-alpha-D-ribose 1-phosphate + guanine [RHEA:27738]

Pathway: purine nucleoside salvage (purine metabolism) in Neomonachus schauinslandi.
